Choline biosynthesis III

Organism: Pinus taeda
Source: Plant Reactome R-PTA-1119276; GO: choline biosynthetic process (GO:0042425)

Inferred computationally, by protein orthology, from the curated rice pathway; names of forms and residue numbers follow that pathway's proteins.

Parent pathway: Fatty acid and lipid metabolism

Steps (the source gives no order):

Step 1. phosphoryl-choline+CTP->CDP-choline+diphosphate
Reaction: ChoP + CTP → CDP-Cho + PPi
Takes place in: cytosol
Catalysed by: Homologues of choline-phosphate cytidylyltransferase, choline-phosphate cytidylyltransferase activity (EC 2.7.7.15)
Where:
  ChoP = phosphocholine
  CDP-Cho = CDP-choline
  Homologues of choline-phosphate cytidylyltransferase = any of PITA_000066593-RA, PITA_000011436-RA, PITA_000094810-RA, PITA_000031832-RA, PITA_000066344-RA, PITA_000036167-RA, PITA_000068589-RA, PITA_000062572-RA, PITA_000076422-RA, PITA_000076175-RA, PITA_000066595-RA, PITA_000043403-RA, PITA_000047924-RA, PITA_000075149-RA, PITA_000011442-RA
Follows, from another pathway: Choline biosynthesis I

Step 2. phosphatidylcholine+H2O->choline+1,2-diacylglycerol-3-phosphate
Reaction: PC [cytosol] + H2O → PA [cytosol] + Cho [cytosol]
Catalysed by: phospholipase D [cytosol], D-type glycerophospholipase activity (EC 3.1.4.4)
Where:
  PC = 1,2-diacyl-sn-glycero-3-phosphocholine
  PA = phosphatidate(2-)
  Cho = choline
  phospholipase D = any of Homologues of phospholipase D, PITA_000008448-RA
  Homologues of phospholipase D = any of PITA_000000851-RA, PITA_000052155-RA, PITA_000024281-RA, PITA_000019030-RA, PITA_000067416-RA, PITA_000065293-RA, PITA_000092012-RA, PITA_000013002-RA

Members (26): PITA_000000851-RA, PITA_000008448-RA, PITA_000011436-RA, PITA_000011442-RA, PITA_000013002-RA, PITA_000019030-RA, PITA_000024281-RA, PITA_000031832-RA, PITA_000036167-RA, PITA_000043403-RA, PITA_000047924-RA, PITA_000052155-RA, PITA_000062572-RA, PITA_000063151-RA, PITA_000063449-RA, PITA_000065293-RA, PITA_000066344-RA, PITA_000066593-RA, PITA_000066595-RA, PITA_000067416-RA, PITA_000068589-RA, PITA_000075149-RA, PITA_000076175-RA, PITA_000076422-RA, PITA_000092012-RA, PITA_000094810-RA